Organism: Flavobacterium limnosediminis JC2902. Proteins placed by automatic annotation (unreviewed entries).

Sub-pathway: UDP from UMP (UMPK route)
Step 1 of 1: UMP kinase (EC 2.7.4.22). Genes: pyrH (FLJC2902T_02210, V6SSY6)
  UMP + ATP = UDP + ADP [RHEA:24400]

Sub-pathway: CTP from UDP
Step 2 of 2: CTP synthase (glutamine hydrolyzing) (EC 6.3.4.2). Genes: pyrG (FLJC2902T_14310, V6SQV7)
  UTP + L-glutamine + ATP + H2O = CTP + L-glutamate + ADP + phosphate + 2 H(+) [RHEA:26426]
  L-glutamine + H2O = L-glutamate + NH4(+) [RHEA:15889]
  UTP + NH4(+) + ATP = CTP + ADP + phosphate + 2 H(+) [RHEA:16597]

Pathway: CTP biosynthesis via de novo pathway (pyrimidine metabolism) in Flavobacterium limnosediminis JC2902.
